A KEGG organism pathway
Organism: Blautia luti (Prokaryotes > Bacteria > Clostridia > Blautia)
Genes are placed on KEGG's reference pathway by orthology. The organism may not use every step.
Only part of this genome's gene assignments is listed here.

[Reaction sequence 1]
(1) GDP-mannose => GDP-4-dehydro-6-deoxy-D-mannose. GDP-mannose <=> GDP-4-dehydro-6-deoxy-D-mannose + H2O (R00888, EC 4.2.1.47). Catalysed by GDPmannose 4,6-dehydratase: gmd (Blut17040_14930).
(2) GDP-4-dehydro-6-deoxy-D-mannose <=> GDP-6-deoxy-D-mannose. GDP-6-deoxy-D-mannose + NAD+ <=> GDP-4-dehydro-6-deoxy-D-mannose + NADH + H+ (R03397, EC 1.1.1.281). Catalysed by GDP-4-dehydro-6-deoxy-D-mannose reductase: Blut17040_12340. Alternatively: GDP-6-deoxy-D-mannose + NADP+ <=> GDP-4-dehydro-6-deoxy-D-mannose + NADPH + H+ (R03399, EC 1.1.1.281). Catalysed by GDP-4-dehydro-6-deoxy-D-mannose reductase: Blut17040_12340.

[Reaction sequence 2 (genes listed for only part of it)]
(1) D-Fructose 6-phosphate <=> D-Mannose 6-phosphate. D-Mannose 6-phosphate <=> D-Fructose 6-phosphate (R00772, EC 5.3.1.8). Catalysed by mannose-6-phosphate isomerase: manA (Blut17040_02260); mannose-1-phosphate guanylyltransferase / mannose-6-phosphate isomerase: Blut17040_14950.
(2) D-Mannose 6-phosphate <=> D-Mannose 1-phosphate. Reaction R01818.
(3) D-Mannose 1-phosphate => GDP-mannose. GTP + D-Mannose 1-phosphate <=> Diphosphate + GDP-mannose (R00885, EC 2.7.7.13). Catalysed by mannose-1-phosphate guanylyltransferase / mannose-6-phosphate isomerase: Blut17040_14950.

[Further reactions]
- GDP-4-dehydro-6-deoxy-D-mannose => GDP-L-fucose. GDP-L-fucose + NADP+ <=> GDP-4-dehydro-6-deoxy-D-mannose + NADPH + H+ (R05692, EC 1.1.1.271). Catalysed by GDP-L-fucose synthase: Blut17040_14940.
- D-Fructose => D-Fructose 6-phosphate. ATP + D-Fructose <=> ADP + D-Fructose 6-phosphate (R00760, EC 2.7.1.4). Catalysed by fructokinase: Blut17040_20490.
- D-Fructose 6-phosphate => D-Fructose 1,6-bisphosphate. ATP + D-Fructose 6-phosphate <=> ADP + D-Fructose 1,6-bisphosphate (R00756, EC 2.7.1.11). Catalysed by 6-phosphofructokinase 1: pfkA (Blut17040_00930); ATP-dependent phosphofructokinase / diphosphate-dependent phosphofructokinase: Blut17040_03000, Blut17040_06140, Blut17040_20340.
- D-Fructose 1,6-bisphosphate => D-Fructose 6-phosphate. D-Fructose 1,6-bisphosphate + H2O <=> D-Fructose 6-phosphate + Orthophosphate (R00762, EC 3.1.3.11). Catalysed by fructose-1,6-bisphosphatase III: Blut17040_07240.
- D-Fructose 6-phosphate <=> D-Fructose 1,6-bisphosphate. Diphosphate + D-Fructose 6-phosphate <=> Orthophosphate + D-Fructose 1,6-bisphosphate (R00764, EC 2.7.1.90). Catalysed by ATP-dependent phosphofructokinase / diphosphate-dependent phosphofructokinase: Blut17040_03000, Blut17040_06140, Blut17040_20340.
- D-Fructose 1,6-bisphosphate <=> D-Glyceraldehyde 3-phosphate. D-Fructose 1,6-bisphosphate <=> Glycerone phosphate + D-Glyceraldehyde 3-phosphate (R01068, EC 4.1.2.13). Catalysed by fructose-bisphosphate aldolase, class II: fba (Blut17040_06630).
- D-Glyceraldehyde 3-phosphate <=> Glycerone phosphate (R01015, EC 5.3.1.1). Catalysed by triosephosphate isomerase (TIM): tpiA (Blut17040_23410).
- D-Fructose 1-phosphate <=> Glycerone phosphate + D-Glyceraldehyde (R02568, EC 4.1.2.13). Catalysed by fructose-bisphosphate aldolase, class II: fba.
- D-Fructose 1-phosphate => D-Fructose 1,6-bisphosphate. ATP + D-Fructose 1-phosphate <=> ADP + D-Fructose 1,6-bisphosphate (R13203, EC 2.7.1.56). Catalysed by 1-phosphofructokinase: pfkB (Blut17040_20960).
- D-Fructose => D-Fructose 1-phosphate. Protein N(pi)-phospho-L-histidine + D-Fructose <=> Protein histidine + D-Fructose 1-phosphate (R03232, EC 2.7.1.202). Catalysed by fructose PTS system EIIBC or EIIC component: Blut17040_20950.
- L-Rhamnulose => L-Rhamnulose 1-phosphate. ATP + L-Rhamnulose <=> ADP + L-Rhamnulose 1-phosphate (R03014, EC 2.7.1.5). Catalysed by rhamnulokinase: rhaB (Blut17040_26580).
- L-Rhamnulose 1-phosphate => (S)-Lactaldehyde + Glycerone phosphate. L-Rhamnulose 1-phosphate <=> Glycerone phosphate + (S)-Lactaldehyde (R02263, EC 4.1.2.19). Catalysed by rhamnulose-1-phosphate aldolase: rhaD (Blut17040_01880).
- D-Sorbitol <=> D-Fructose. D-Sorbitol + NAD+ <=> D-Fructose + NADH + H+ (R00875, EC 1.1.1.14). Catalysed by L-iditol 2-dehydrogenase: Blut17040_26680, Blut17040_26890, Blut17040_29410.
- L-Fucose <=> L-Fuculose (R03163, EC 5.3.1.25, 5.3.1.3). Catalysed by L-fucose/D-arabinose isomerase: fucI (Blut17040_26750).
- L-Fuculose 1-phosphate => (S)-Lactaldehyde + Glycerone phosphate. L-Fuculose 1-phosphate <=> Glycerone phosphate + (S)-Lactaldehyde (R02262, EC 4.1.2.17). Catalysed by L-fuculose-phosphate aldolase: Blut17040_26910.
- D-Allose 6-phosphate <=> D-Allulose 6-phosphate (R09030, EC 5.3.1.6). Catalysed by ribose 5-phosphate isomerase B: rpiB (Blut17040_06490).
- alpha-L-Fucopyranose <=> beta-L-Fucopyranose (R10764, EC 5.1.3.29). Catalysed by L-fucose mutarotase: Blut17040_26720, Blut17040_27030.

Name of this pathway: Fructose and mannose metabolism - Blautia luti
KEGG pathway blui00051
Class: Metabolism > Carbohydrate metabolism

[Modules complete in this genome]
- GDP-L-Fuc biosynthesis, GDP-Man => GDP-L-Fuc (M01016)
- GDP-D-Rha biosynthesis, GDP-Man => GDP-D-Rha (M01018)
